Organism: Halocella SP3-1, genome GCF_003953885.1 (Clostridia); 10 of 18 orthologous groups of one pathway present.

- GpsA, Glycerol-3-phosphate dehydrogenase (COG0240; EC 1.1.1.94): D7D81_RS11640 (WP_286169620.1, 394 aa), D7D81_RS12495 (WP_286170401.1, 341 aa)
  (1) sn-glycerol 3-phosphate + NAD(+) = dihydroxyacetone phosphate + NADH + H(+). (2) sn-glycerol 3-phosphate + NADP(+) = dihydroxyacetone phosphate + NADPH + H(+)
- DAK1, Dihydroxyacetone kinase (COG2376; EC 2.7.1.29;EC 2.7.1.121): D7D81_RS01035 (WP_125986476.1, 212 aa), D7D81_RS01040 (WP_125986477.1, 334 aa), D7D81_RS01160 (WP_125986515.1, 208 aa), D7D81_RS01165 (WP_125986516.1, 336 aa), D7D81_RS01180 (WP_125986522.1, 212 aa), D7D81_RS01185 (WP_125986524.1, 336 aa)
  dihydroxyacetone + ATP = dihydroxyacetone phosphate + ADP + H(+); dihydroxyacetone + phosphoenolpyruvate = dihydroxyacetone phosphate + pyruvate
- GldA, Glycerol dehydrogenase (COG0371; EC 1.1.1.6): D7D81_RS01415 (WP_125986614.1, 367 aa)
  glycerol + NAD(+) = dihydroxyacetone + NADH + H(+)
- Dxr, 1-deoxy-D-xylulose 5-phosphate reductoisomerase (COG0743; EC 1.1.1.267): D7D81_RS13610 (WP_125990624.1, 385 aa)
  2-C-methyl-D-erythritol 4-phosphate + NADP(+) = 1-deoxy-D-xylulose 5-phosphate + NADPH + H(+)
- IspA, Geranylgeranyl pyrophosphate synthase (COG0142; EC 2.5.1.10): D7D81_RS06280 (WP_125988345.1, 316 aa), D7D81_RS14140 (WP_286169737.1, 294 aa)
  isopentenyl diphosphate + (2E)-geranyl diphosphate = (2E,6E)-farnesyl diphosphate + diphosphate
- IspD, 2-C-methyl-D-erythritol 4-phosphate cytidylyltransferase (COG1211; EC 2.7.7.60): D7D81_RS19245 (WP_286169980.1, 229 aa)
  2-C-methyl-D-erythritol 4-phosphate + CTP + H(+) = 4-CDP-2-C-methyl-D-erythritol + diphosphate
- IspE, 4-diphosphocytidyl-2-C-methyl-D-erythritol 2-phosphate synthase (COG1947; EC 2.7.1.148): D7D81_RS00575 (WP_125986306.1, 288 aa)
  4-CDP-2-C-methyl-D-erythritol + ATP = 4-CDP-2-C-methyl-D-erythritol 2-phosphate + ADP + H(+)
- IspF, 2-C-methyl-D-erythritol 2,4-cyclodiphosphate synthase (COG0245; EC 4.6.1.12): D7D81_RS19240 (WP_125991762.1, 160 aa)
  4-CDP-2-C-methyl-D-erythritol 2-phosphate = 2-C-methyl-D-erythritol 2,4-cyclic diphosphate + CMP
- IspG, 4-hydroxy-3-methylbut-2-enyl diphosphate synthase IspG/GcpE (COG0821; EC 1.17.7.1;EC 1.17.7.3): D7D81_RS13600 (WP_125990622.1, 352 aa)
  (2E)-4-hydroxy-3-methylbut-2-enyl diphosphate + 2 oxidized [2Fe-2S]-[ferredoxin] + H2O = 2-C-methyl-D-erythritol 2,4-cyclic diphosphate + 2 reduced [2Fe-2S]-[ferredoxin] + H(+); (2E)-4-hydroxy-3-methylbut-2-enyl diphosphate + oxidized [flavodoxin] + H2O + 2 H(+) = 2-C-methyl-D-erythritol 2,4-cyclic diphosphate + reduced [flavodoxin]
- IspH, 4-Hydroxy-3-methylbut-2-enyl diphosphate reductase IspH (COG0761; EC 1.17.7.4): D7D81_RS12445 (WP_286169664.1, 753 aa)
  (1) isopentenyl diphosphate + 2 oxidized [2Fe-2S]-[ferredoxin] + H2O = (2E)-4-hydroxy-3-methylbut-2-enyl diphosphate + 2 reduced [2Fe-2S]-[ferredoxin] + 2 H(+). (2) dimethylallyl diphosphate + 2 oxidized [2Fe-2S]-[ferredoxin] + H2O = (2E)-4-hydroxy-3-methylbut-2-enyl diphosphate + 2 reduced [2Fe-2S]-[ferredoxin] + 2 H(+)
Not found in this genome: GlpA (COG0578), PksG (COG3425), HMG1 (COG1257), ERG12 (COG1577), ERG8 (COG3890), MVD1 (COG3407), Idi (COG1443), LldD (COG1304)

Pathway or system: Isoprenoid biosynthesis.
